Organism: Alloyangia pacifica. Proteins placed by automatic annotation (unreviewed entries).

Sub-pathway: 7,8-dihydrofolate from 2-amino-4-hydroxy-6-hydroxymethyl-7,8-dihydropteridine diphosphate and 4-aminobenzoate
Step 1 of 2: dihydropteroate synthase (EC 2.5.1.15). Genes: SAMN04488050_106216 (A0A1I6TNF9)
  (7,8-dihydropterin-6-yl)methyl diphosphate + 4-aminobenzoate = 7,8-dihydropteroate + diphosphate [RHEA:19949]
Step 2 of 2: tetrahydrofolate synthase (EC 6.3.2.17); dihydrofolate synthase (EC 6.3.2.12). Genes: SAMN04488050_107208 (A0A1I6U702)
  (6S)-5,6,7,8-tetrahydrofolyl-(gamma-L-Glu)(n) + L-glutamate + ATP = (6S)-5,6,7,8-tetrahydrofolyl-(gamma-L-Glu)(n+1) + ADP + phosphate + H(+) [RHEA:10580]
  7,8-dihydropteroate + L-glutamate + ATP = 7,8-dihydrofolate + ADP + phosphate + H(+) [RHEA:23584]
  10-formyltetrahydrofolyl-(gamma-L-Glu)(n) + L-glutamate + ATP = 10-formyltetrahydrofolyl-(gamma-L-Glu)(n+1) + ADP + phosphate + H(+) [RHEA:51904]
  (6R)-5,10-methylenetetrahydrofolyl-(gamma-L-Glu)(n) + L-glutamate + ATP = (6R)-5,10-methylenetetrahydrofolyl-(gamma-L-Glu)(n+1) + ADP + phosphate + H(+) [RHEA:51912]

Sub-pathway: 5,6,7,8-tetrahydrofolate from 7,8-dihydrofolate
Step 1 of 1: dihydrofolate reductase (EC 1.5.1.3). Genes: SAMN04488050_10336 (A0A1I6RF23)
  (6S)-5,6,7,8-tetrahydrofolate + NADP(+) = 7,8-dihydrofolate + NADPH + H(+) [RHEA:15009]

Not placed at a step:
Other members. Genes: SAMN04488050_110126 (A0A1I6VA41)

Pathway: tetrahydrofolate biosynthesis (cofactor biosynthesis) in Alloyangia pacifica.
